Valine, leucine and isoleucine degradation in Streptomyces ossamyceticus NRRL B 3822
Subsystem of EMBL GEMs Streptomyces ossamyceticus NRRL B 3822, a genome-scale metabolic model of Streptomyces ossamyceticus NRRL B 3822. It holds 3 reactions and 4 genes.
The model file names no subsystems; reactions are grouped by the subsystem or pathway that their identifiers have in BiGG, VMH, KEGG or MetaCyc, so a group may be only a fragment of its pathway.

1. 2 Methylprop 2 enoyl CoA  2 Methylbut 2 enoyl CoA, EC 4.2.1.17
   H2O + Trans-2-Methylbut-2-enoyl-CoA <=> (S)-3-Hydroxy-2-methylbutyryl-CoA  (cytosol)
   Genes: WP_055518387.1 or WP_055524409.1

2. 3 hydroxyacyl CoA dehydrogenase  2 Methylacetoacetyl CoA, EC 1.1.1.35
   NAD+ + (S)-3-Hydroxy-2-methylbutyryl-CoA <=> H+ + NADH + 2-Methyl-3-acetoacetyl-CoA  (cytosol)

3. 2-Methylacetyl-CoA thiolase, EC 2.3.1.9
   CoA + 2-Methyl-3-acetoacetyl-CoA => Acetyl-CoA + Propanoyl-CoA  (cytosol)
   Genes: WP_055519157.1 or WP_055521266.1

Genes: WP_055518387.1, WP_055524409.1, WP_055519157.1, WP_055521266.1